# Phytohormone action > ethylene > biosynthesis > 1-aminocyclopropane-1-carboxylate (ACC) oxidase

Organism: Hordeum vulgare
Source: MapMan bin assignment (PLAZA 5.0)

Genes assigned to this bin (9):
Horvu_MOREX_4H01G118900, Horvu_MOREX_1H01G137600, Horvu_MOREX_1H01G137500, Horvu_MOREX_5H01G388600, Horvu_MOREX_5H01G388700, Horvu_MOREX_7H01G705900, Horvu_MOREX_6H01G498000, Horvu_MOREX_7H01G503300, Horvu_MOREX_6H01G497900

Identifier: 11.5.1.2
Parent bin: Phytohormone action > ethylene > biosynthesis
